Organism: Haloplanus vescus. Proteins placed by automatic annotation (unreviewed entries).

Member: coenzyme F420-1:gamma-L-glutamate ligase (EC 6.3.2.34); coenzyme F420-0:L-glutamate ligase (EC 6.3.2.31). Genes: cofE (SAMN04488065_2911, A0A1H4AR72)
  oxidized coenzyme F420-1 + GTP + L-glutamate = oxidized coenzyme F420-2 + GDP + phosphate + H(+) [RHEA:30523]
  oxidized coenzyme F420-0 + GTP + L-glutamate = oxidized coenzyme F420-1 + GDP + phosphate + H(+) [RHEA:30555]
Member: 2-phospho-L-lactate guanylyltransferase (EC 2.7.7.68). Genes: cofC (SAMN04488065_1665, A0A1H3Y725)
  (2S)-2-phospholactate + GTP + H(+) = (2S)-lactyl-2-diphospho-5'-guanosine + diphosphate [RHEA:63424]
Member: 2-phospho-L-lactate transferase (EC 2.7.8.28). Genes: cofD (SAMN04488065_0243, A0A1H3VUE5)
  (2S)-lactyl-2-diphospho-5'-guanosine + 7,8-didemethyl-8-hydroxy-5-deazariboflavin = oxidized coenzyme F420-0 + GMP + H(+) [RHEA:63444]

Pathway: coenzyme F420 biosynthesis (cofactor biosynthesis) in Haloplanus vescus.
